LPS core biosynthesis in Aureimonas pseudogalii

Class: Bacterial outer membrane biogenesis. Proteins placed by automatic annotation (unreviewed entries).

Member: lipid IVA 3-deoxy-D-manno-octulosonic acid transferase (EC 2.4.99.12). Genes: GGR04_000446 (A0A7W6E8D3)
  lipid IVA (E. coli) + CMP-3-deoxy-beta-D-manno-octulosonate = alpha-Kdo-(2->6)-lipid IVA (E. coli) + CMP + H(+) [RHEA:28066]
